# Cellular respiration > oxidative phosphorylation > cytochrome c

Organism: Lolium perenne
Source: MapMan bin assignment (PLAZA 5.0)

Cellular respiration > oxidative phosphorylation > cytochrome c > cytochrome c protein (2):
- V3.Lp_chr7_0.1G3962
- V3.Lp_chr3_0G21380

Cellular respiration > oxidative phosphorylation > cytochrome c > CCM cytochrome c maturation system (system I) (8):
- V3.Lp_chr4_0G1360
- V3.Lp_chr7_0.1G6140
- V3.Lp_chr1_0G10640
- V3.Lp_chr3_0G16980
- V3.Lp_chr1_0G18084
- V3.Lp_chr2_0G21618
- V3.Lp_chr6_0G7938
- V3.Lp_chr4_0G23184

Identifier: 2.4.4
Parent bin: Cellular respiration > oxidative phosphorylation
Child terms with annotated genes: Cellular respiration > oxidative phosphorylation > cytochrome c > cytochrome c protein (2); Cellular respiration > oxidative phosphorylation > cytochrome c > CCM cytochrome c maturation system (system I) (8)
